Pathway: Prodigiosin biosynthesis - Streptomyces castrisilvae
KEGG pathway scat00333
Organism: Streptomyces castrisilvae (Prokaryotes > Bacteria > Actinomycetota > Streptomyces)
Projected from a reference pathway through KEGG orthologs, so not all of it need apply to this organism.
Only part of this genome's gene assignments is listed here.
Class: Metabolism > Biosynthesis of other secondary metabolites

[Reactions]
* Malonyl-CoA => Dodecanoyl-[acyl-carrier protein]. Malonyl-CoA + Acetyl-CoA <=> Dodecanoyl-[acyl-carrier protein] (R11671). Catalysed by 3-oxoacyl-[acyl-carrier protein] reductase: fabG (P8A18_06120), P8A18_13205, P8A18_13980, P8A18_28680; [acyl-carrier-protein] S-malonyltransferase: P8A18_17165, P8A18_17540.
